# Hook2
Organism: Rattus norvegicus (translated from human by orthology)
Evidence: text mining, prediction, high-throughput screens or automatic expansion of pathway diagrams; not curated as such by hand
Identifier: E9PTX3

Text-mined or predicted regulation:
1. A6HC66 regulates transcription of Hook2 [HTRIdb, RegNetwork, TRED, DoRothEA confidence D; PMID 19828020]
2. Transcription factors without a cited paper, each regulates transcription of Hook2: A0A0A0MY02, A0A0G2K7Q3, A0A8I5ZJF5, A0A8I5ZY95, A0A8I6AMA1, A0A8I6ASJ8, A6HRJ3, A6HTZ6, A6I0N3, A6JIQ4, A6JL60, A6JMJ5, A6K2T4, A6K4S7, A6KC47, A6KCI3, Atf7, Bhlhe40, Cebpd, Creb1, Cux1, E2f4, E2f6, Elk1, Foxp2, Kdm5b, Klf1, Klf6, Max, Maz, Mnt, Mxi1, Myc, Mynn, Neurod1, Nfe2l2, Nfkb1, Nrf1, Pax5, Rara, Rxra, Six5, Sox9, Sp4, Srebf2, Tbp, Tcf12, Tcf7l2, Usf2, Zbtb7a, Zeb1, Zhx2 [ReMap, DoRothEA confidence D]; A0A8I5ZMQ8 [ENCODE-proximal, PAZAR, ReMap, DoRothEA confidence B]; Egr1, Ets1 [PAZAR, ReMap, DoRothEA confidence B]; Esr1 [HOCOMOCO, PAZAR, DoRothEA confidence C]; Foxa1, Foxp1, Hnf4a, Mitf, Prdm14, Tfap2c [PAZAR, DoRothEA confidence D]; Mbd1, Zkscan1 [ARACNe-GTEx, ReMap, DoRothEA confidence C]; Rad21 [ENCODE-proximal]; Rela, Thap1 [HOCOMOCO, ReMap, DoRothEA confidence C]; Tfap2a [RegNetwork, TRED, DoRothEA confidence D]; Yy1 [ENCODE-proximal, ReMap, DoRothEA confidence D]